Organism: Populus trichocarpa
Source: MapMan bin assignment (PLAZA 5.0)

Genes assigned to this bin (1):
- LOC7464006 (uncharacterized LOC7464006)

MapMan bin: Protein biosynthesis > ribosome biogenesis > large ribosomal subunit (LSU) > LSU processome > pre-60S ribosomal subunit nuclear assembly > assembly factor (NOP4)
Identifier: 17.1.2.2.1.2
Parent bin: Protein biosynthesis > ribosome biogenesis > large ribosomal subunit (LSU) > LSU processome > pre-60S ribosomal subunit nuclear assembly
